# MAP1LC3A
Organism: Homo sapiens

Predicted complexes listed under this subunit:
1. HAX1, TRAM1, MAP1LC3A [hu.MAP2]
2. HAX1, INTS8, MAP1LC3A [hu.MAP3]
3. HAX1, ICA1, CLPB, MAP1LC3A, PAG1 [hu.MAP2]
4. HAX1, ICA1, TRAM1, CLPB, MAP1LC3A, PAG1 [hu.MAP2]